Organism: Oryza sativa ssp. indica
Source: MapMan bin assignment (PLAZA 5.0)

Complex (6):
OsR498G0816159000.01, OsR498G0917537700.01, OsR498G0714623900.01, OsR498G0612275900.01, OsR498G0204826000.01, OsR498G0203156600.01

Complex (13):
OsR498G1120159700.01, OsR498G0917697300.01, OsR498G0713515500.01, OsR498G0307145600.01, OsR498G1221413300.01, OsR498G0714154900.01, OsR498G0917714700.01, OsR498G0713720700.01, OsR498G0511332700.01, OsR498G0203411700.01, OsR498G0408537300.01, OsR498G1221059300.01, OsR498G0022240400.01

Assembly and maintenance (9):
OsR498G0101268300.01, OsR498G0101907300.01, OsR498G0102143900.01, OsR498G0511216500.01, OsR498G0713983000.01, OsR498G0815858000.01, OsR498G0815858100.01, OsR498G1018850800.01, OsR498G1221891300.01

MapMan bin: Photosynthesis > photophosphorylation > photosystem I
Identifier: 1.1.4
Parent bin: Photosynthesis > photophosphorylation
Child terms with annotated genes: Photosynthesis > photophosphorylation > photosystem I > LHC-I complex (6); Photosynthesis > photophosphorylation > photosystem I > PS-I complex (13); Photosynthesis > photophosphorylation > photosystem I > assembly and maintenance (9)
